Organism: Solemya velum gill symbiont. Proteins placed by automatic annotation (unreviewed entries).

Member: glycine hydroxymethyltransferase (EC 2.1.2.1). Genes: glyA (JV46_06560, A0A0B0H570)
  (6R)-5,10-methylene-5,6,7,8-tetrahydrofolate + glycine + H2O = (6S)-5,6,7,8-tetrahydrofolate + L-serine [RHEA:15481]
Member: methylenetetrahydrofolate reductase (NADH) (EC 1.5.1.54); methylenetetrahydrofolate reductase [NAD(P)H] (EC 1.5.1.20). Genes: JV46_16470 (A0A0B0HCE4)
  (6S)-5-methyl-5,6,7,8-tetrahydrofolate + NAD(+) = (6R)-5,10-methylene-5,6,7,8-tetrahydrofolate + NADH + H(+) [RHEA:19821]
Member: methenyltetrahydrofolate cyclohydrolase (EC 3.5.4.9); methylenetetrahydrofolate dehydrogenase (NADP(+)) (EC 1.5.1.5). Genes: folD (JV46_09230, A0A0B0HC67)
  (6R)-5,10-methenyltetrahydrofolate + H2O = (6R)-10-formyltetrahydrofolate + H(+) [RHEA:23700]
  (6R)-5,10-methylene-5,6,7,8-tetrahydrofolate + NADP(+) = (6R)-5,10-methenyltetrahydrofolate + NADPH [RHEA:22812]

Pathway: tetrahydrofolate interconversion (one-carbon metabolism) in Solemya velum gill symbiont.
